EMBL GEMs Mycobacterium bohemicum DSM 44277: Galactose metabolism
Organism: Mycobacterium bohemicum DSM 44277
3 reactions.
The model file names no subsystems; reactions are grouped by the subsystem or pathway that their identifiers have in BiGG, VMH, KEGG or MetaCyc, so a group may be only a fragment of its pathway.

1. Galactose 1 phosphate uridylyltransferase, EC 2.7.7.64
   Alpha-D-Galactose 1-phosphate + H+ + UTP <-> Diphosphate + UDPgalactose  (cytosol)

2. Beta-glucuronidase (tryptophanyl)
   H2O + Tryptophanyl-beta-D-glucuronide -> D-Glucuronate + H+ + L-Tryptophan  (cytosol)

3. Glucuronosyltransferase (tryptophanyl)
   L-Tryptophan + UDP-D-glucuronate <-> UDP + Tryptophanyl-beta-D-glucuronide  (cytosol)